Pathway: Biosynthesis of enediyne antibiotics - Sphingopyxis fribergensis
KEGG pathway sphk01059
Organism: Sphingopyxis fribergensis (Prokaryotes > Bacteria > Alphaproteobacteria > Sphingopyxis)
Genes are placed on KEGG's reference pathway by orthology. The organism may not use every step.
Class: Metabolism > Metabolism of terpenoids and polyketides

Enediyne natural products are potent antitumor antibiotics produced by a variety of Actinomycetes. Enediyne has a unique structure consisting of three building blocks: aromatic, sugar and enediyne core. The enediyne core contains two acetylenic groups conjugated to a double bond in a 9- or 10-membered ring, and it is synthesized by an iterative type I polyketide synthase and other tailoring proteins. The 10-membered enediyne such as calicheamicin also contains an allylic trisulfide group, which acts as a trigger for diradical formation. This diagram shows the biosynthesis of C-1027, maduropeptin, neocarzinostatin, kedarcidin and calicheamicin. Some aromatic moieties are synthesized via iterative type I polyketide synthases, and others are derived from chorismate and aromatic amino acids such as tyrosine and azatyrosine. Finally, the aromatic and sugar building blocks are attached to the enediyne core by acyltransferases, condensation enzymes and glucosyltransferases.

Genes
  SKP52_19305: putative hydrolase [K21159]
